Indole alkaloid biosynthesis in Drosophila ananassae
Subsystem of Path2Models BMID000000140618, a genome-scale metabolic model of Drosophila ananassae. It holds 1 reaction and 1 gene.
The model assigns no subsystems; reactions are grouped by the KEGG pathway of their KEGG reaction, so a group may be only a fragment of its pathway. Arrows are two-way because the pipeline did not curate directions.

1. L-Tryptophan decarboxy-lyase (MNXR3344_i), EC 4.1.1.28
   H(+) + L-tryptophan zwitterion ⇌ CO(2) + tryptaminium  (intracellular)
   Genes: LOC6498023 [Dana_GF15210]